Tetrahydrofolate biosynthesis in Geobacillus subterraneus

Class: Cofactor biosynthesis. Proteins placed by automatic annotation (unreviewed entries).

Sub-pathway: 2-amino-4-hydroxy-6-hydroxymethyl-7,8-dihydropteridine diphosphate from 7,8-dihydroneopterin triphosphate
Step 3 of 4: dihydroneopterin aldolase (EC 4.1.2.25). Genes: folB (GsuE55_29580, A0A679FTY1)
  7,8-dihydroneopterin = 6-hydroxymethyl-7,8-dihydropterin + glycolaldehyde [RHEA:10540]
Step 4 of 4: 2-amino-4-hydroxy-6-hydroxymethyldihydropteridine diphosphokinase (EC 2.7.6.3). Genes: GsuE55_29590 (A0A679FWL8)
  6-hydroxymethyl-7,8-dihydropterin + ATP = (7,8-dihydropterin-6-yl)methyl diphosphate + AMP + H(+) [RHEA:11412]

Sub-pathway: 7,8-dihydrofolate from 2-amino-4-hydroxy-6-hydroxymethyl-7,8-dihydropteridine diphosphate and 4-aminobenzoate
Step 1 of 2: dihydropteroate synthase (EC 2.5.1.15). Genes: GsuE55_29570 (A0A679FZ67)
  (7,8-dihydropterin-6-yl)methyl diphosphate + 4-aminobenzoate = 7,8-dihydropteroate + diphosphate [RHEA:19949]

Sub-pathway: 5,6,7,8-tetrahydrofolate from 7,8-dihydrofolate
Step 1 of 1: dihydrofolate reductase (EC 1.5.1.3). Genes: dfrA (GsuE55_10720, A0A679FMQ2)
  (6S)-5,6,7,8-tetrahydrofolate + NADP(+) = 7,8-dihydrofolate + NADPH + H(+) [RHEA:15009]
